Glyoxylate and dicarboxylate metabolism - Legionella geestiana
KEGG pathway lgt00630
Organism: Legionella geestiana (Prokaryotes > Bacteria > other Gammaproteobacteria > Legionella)
The steps and any description are KEGG's general ones. This genome's genes are matched to them by orthology.
Class: Metabolism > Carbohydrate metabolism

Glyoxylate cycle (module M00012, complete in this genome)
1. Acetyl-CoA + Oxaloacetate <=> Citrate. Citrate + CoA <=> Acetyl-CoA + H2O + Oxaloacetate (R00351, EC 2.3.3.1, 2.3.3.5). Catalysed by citrate synthase: gltA (E4T54_01250); 2-methylcitrate synthase: prpC (E4T54_11455).
2. Citrate <=> cis-Aconitate. Citrate <=> cis-Aconitate + H2O (R01325, EC 4.2.1.3). Catalysed by aconitate hydratase A / 2-methylisocitrate dehydratase: acnA (E4T54_00845).
3. cis-Aconitate <=> Isocitrate. Isocitrate <=> cis-Aconitate + H2O (R01900, EC 4.2.1.3). Catalysed by aconitate hydratase A / 2-methylisocitrate dehydratase: acnA.
4. Isocitrate => Glyoxylate. Isocitrate <=> Succinate + Glyoxylate (R00479, EC 4.1.3.1). Catalysed by isocitrate/methylisocitrate lyase: aceA (E4T54_07325).
5. Acetyl-CoA + Glyoxylate <=> (S)-Malate. (S)-Malate + CoA <=> Acetyl-CoA + H2O + Glyoxylate (R00472, EC 2.3.3.9). Catalysed by malate synthase: aceB (E4T54_07330).
6. (S)-Malate <=> Oxaloacetate. (S)-Malate + NAD+ <=> Oxaloacetate + NADH + H+ (R00342, EC 1.1.1.37). Catalysed by malate dehydrogenase: E4T54_09055.

Further reactions
  Acetyl-CoA => Acetoacetyl-CoA. 2 Acetyl-CoA <=> CoA + Acetoacetyl-CoA (R00238, EC 2.3.1.9). Catalysed by acetyl-CoA C-acetyltransferase: E4T54_01435, E4T54_02740.
  Acetoacetyl-CoA => (R)-3-Hydroxybutanoyl-CoA. (R)-3-Hydroxybutanoyl-CoA + NADP+ <=> Acetoacetyl-CoA + NADPH + H+ (R01977, EC 1.1.1.36). Catalysed by acetoacetyl-CoA reductase: phbB (E4T54_04185).
  2-Phosphoglycolate => Glycolate. 2-Phosphoglycolate + H2O <=> Glycolate + Orthophosphate (R01334, EC 3.1.3.18). Catalysed by phosphoglycolate phosphatase: E4T54_04260.
  Glycine => L-Serine. 5,10-Methylenetetrahydrofolate + Glycine + H2O <=> Tetrahydrofolate + L-Serine (R00945, EC 2.1.2.1). Catalysed by glycine hydroxymethyltransferase: E4T54_10715.
  Glycine => Ammonia. Glycine + Tetrahydrofolate + NAD+ <=> 5,10-Methylenetetrahydrofolate + Ammonia + CO2 + NADH + H+ (R01221, EC 1.4.1.27). Catalysed by glycine cleavage system P protein (glycine dehydrogenase) subunit 1: E4T54_06595; glycine cleavage system P protein (glycine dehydrogenase) subunit 2: E4T54_06585; dihydrolipoyl dehydrogenase: lpdA (E4T54_00955); glycine cleavage system T protein (aminomethyltransferase): gcvT (E4T54_06605); glycine cleavage system H protein: gcvH (E4T54_06600).
  Oxalate => Formate. Oxalate <=> Formate + CO2 (R00522, EC 4.1.1.2). Catalysed by oxalate decarboxylase: E4T54_05200.
  L-Glutamate => L-Glutamine. ATP + L-Glutamate + Ammonia <=> ADP + Orthophosphate + L-Glutamine (R00253, EC 6.3.1.2). Catalysed by glutamine synthetase: glnA (E4T54_00295).
  Acetate => Acetyl-CoA. ATP + Acetate + CoA <=> AMP + Diphosphate + Acetyl-CoA (R00235, EC 6.2.1.1). Catalysed by acetyl-CoA synthetase: acs (E4T54_06650).

Modules complete in this genome
  Glyoxylate cycle (M00012)
  Glycine cleavage system (M00621)
